Organism: Muricoccus nepalensis. Proteins placed by automatic annotation (unreviewed entries).

Member: 3-deoxy-8-phosphooctulonate synthase (EC 2.5.1.55). Genes: kdsA (EAH89_01275, A0A502GGF9)
  D-arabinose 5-phosphate + phosphoenolpyruvate + H2O = 3-deoxy-alpha-D-manno-2-octulosonate-8-phosphate + phosphate [RHEA:14053]

Pathway: lipopolysaccharide biosynthesis (bacterial outer membrane biogenesis) in Muricoccus nepalensis.
